Glycerol degradation via glycerol kinase pathway in Bacillus aquiflavi

Class: Polyol metabolism. Proteins placed by automatic annotation (unreviewed entries).

Sub-pathway: sn-glycerol 3-phosphate from glycerol
Step 1 of 1: glycerol kinase (EC 2.7.1.30). Genes: glpK (G4D64_06280, A0A6B3VXY1)
  glycerol + ATP = sn-glycerol 3-phosphate + ADP + H(+) [RHEA:21644]

Sub-pathway: glycerone phosphate from sn-glycerol 3-phosphate (anaerobic route)
Step 1 of 1: glycerol-3-phosphate dehydrogenase (EC 1.1.5.3). Genes: G4D64_06315 (A0A6B3VZW1)
  a quinone + sn-glycerol 3-phosphate = dihydroxyacetone phosphate + a quinol [RHEA:18977]
